Pentose phosphate pathway in Kushneria marisflavi

Class: Carbohydrate degradation. Proteins placed by automatic annotation (unreviewed entries).

Sub-pathway: D-ribose 5-phosphate from D-ribulose 5-phosphate (non-oxidative stage)
Step 1 of 1: ribose-5-phosphate isomerase (EC 5.3.1.6). Genes: rpiA (B9H00_08040, A0A240UNC1)
  aldehydo-D-ribose 5-phosphate = D-ribulose 5-phosphate [RHEA:14657]

Sub-pathway: D-glyceraldehyde 3-phosphate and beta-D-fructose 6-phosphate from D-ribose 5-phosphate and D-xylulose 5-phosphate (non-oxidative stage)
Step 2 of 3: transaldolase (EC 2.2.1.2). Genes: tal (B9H00_11815, A0A240URB7)
  D-sedoheptulose 7-phosphate + D-glyceraldehyde 3-phosphate = D-erythrose 4-phosphate + beta-D-fructose 6-phosphate [RHEA:17053]

Sub-pathway: D-ribulose 5-phosphate from D-glucose 6-phosphate (oxidative stage)
Step 1 of 3: glucose-6-phosphate dehydrogenase (NADP(+)) (EC 1.1.1.49); glucose-6-phosphate dehydrogenase [NAD(P)(+)] (EC 1.1.1.363). Genes: zwf (B9H00_12820, A0A240UQR2), zwf (B9H00_13045, A0A240URX8)
  D-glucose 6-phosphate + NADP(+) = 6-phospho-D-glucono-1,5-lactone + NADPH + H(+) [RHEA:15841]
Step 2 of 3: 6-phosphogluconolactonase (EC 3.1.1.31). Genes: pgl (B9H00_13050, A0A240URV5)
  6-phospho-D-glucono-1,5-lactone + H2O = 6-phospho-D-gluconate + H(+) [RHEA:12556]
Step 3 of 3: phosphogluconate dehydrogenase (NADP(+)-dependent, decarboxylating) (EC 1.1.1.44). Genes: B9H00_06180 (A0A240UNU1)
  6-phospho-D-gluconate + NADP(+) = D-ribulose 5-phosphate + CO2 + NADPH [RHEA:10116]

Not placed at a step:
Other members. Genes: B9H00_14525 (A0A240URL6)
